UMP biosynthesis via salvage pathway in Natronorubrum bangense JCM 10635

Class: Pyrimidine metabolism. Proteins placed by automatic annotation (unreviewed entries).

Sub-pathway: UMP from uracil
Step 1 of 1: uracil phosphoribosyltransferase (EC 2.4.2.9). Genes: upp (C494_06465, L9WNV4)
  UMP + diphosphate = 5-phospho-alpha-D-ribose 1-diphosphate + uracil [RHEA:13017]
